Protein homeostasis > ubiquitin-proteasome system > 26S proteasome > 20S core particle > beta-type components
Beta vulgaris subsp. vulgaris, MapMan bin assignment (MapMan store resource 534)

Identifier: 19.2.5.1.2
Parent bin: Protein homeostasis > ubiquitin-proteasome system > 26S proteasome > 20S core particle
Child terms with annotated genes: Protein homeostasis > ubiquitin-proteasome system > 26S proteasome > 20S core particle > beta-type components > component beta type-1 (1); Protein homeostasis > ubiquitin-proteasome system > 26S proteasome > 20S core particle > beta-type components > component beta type-2 (1); Protein homeostasis > ubiquitin-proteasome system > 26S proteasome > 20S core particle > beta-type components > component beta type-3 (1); Protein homeostasis > ubiquitin-proteasome system > 26S proteasome > 20S core particle > beta-type components > component beta type-4 (1); Protein homeostasis > ubiquitin-proteasome system > 26S proteasome > 20S core particle > beta-type components > component beta type-5 (1); Protein homeostasis > ubiquitin-proteasome system > 26S proteasome > 20S core particle > beta-type components > component beta type-6 (1); Protein homeostasis > ubiquitin-proteasome system > 26S proteasome > 20S core particle > beta-type components > component beta type-7 (1)

Protein homeostasis > ubiquitin-proteasome system > 26S proteasome > 20S core particle > beta-type components > component beta type-1 (1):
bv2_035270_gqgw

Protein homeostasis > ubiquitin-proteasome system > 26S proteasome > 20S core particle > beta-type components > component beta type-2 (1):
- bv6_147260_ihnw

Protein homeostasis > ubiquitin-proteasome system > 26S proteasome > 20S core particle > beta-type components > component beta type-3 (1):
- bv2_042300_rngj

Protein homeostasis > ubiquitin-proteasome system > 26S proteasome > 20S core particle > beta-type components > component beta type-4 (1):
bv5_125170_psjo

Protein homeostasis > ubiquitin-proteasome system > 26S proteasome > 20S core particle > beta-type components > component beta type-5 (1):
- bv6_151140_nhnw

Protein homeostasis > ubiquitin-proteasome system > 26S proteasome > 20S core particle > beta-type components > component beta type-6 (1):
- bv1_019240_einu

Protein homeostasis > ubiquitin-proteasome system > 26S proteasome > 20S core particle > beta-type components > component beta type-7 (1):
- bv3_067850_iocc
